Other glycan degradation - Colletes gigas
KEGG pathway cgig00511
Organism: Colletes gigas (Eukaryotes > Animals > Insects > Hymenoptera)
Genes are placed on KEGG's reference pathway by orthology. The organism may not use every step.
Class: Metabolism > Glycan biosynthesis and metabolism

## Genes
- alpha-Man-IIb (122403680): alpha-mannosidase 2 [K01191; EC 3.2.1.24]
- beta-Man (122399096): beta-mannosidase isoform X1 [K01192; EC 3.2.1.25]
- 122401454: lysosomal acid glucosylceramidase-like isoform X1 [K01201; EC 3.2.1.45]
- 122401455: lysosomal acid glucosylceramidase-like [K01201; EC 3.2.1.45]
- 122401456: lysosomal acid glucosylceramidase-like [K01201; EC 3.2.1.45]
- 122401468: lysosomal acid glucosylceramidase-like [K01201; EC 3.2.1.45]
- 122401469: lysosomal acid glucosylceramidase-like [K01201; EC 3.2.1.45]
- Fuca (122402712): alpha-L-fucosidase [K01206; EC 3.2.1.51]
- ENGase (122402630): cytosolic endo-beta-N-acetylglucosaminidase isoform X1 [K01227; EC 3.2.1.96]
- 122400962: N(4)-(Beta-N-acetylglucosaminyl)-L-asparaginase [K01444; EC 3.5.1.26]
- 122400459: beta-galactosidase-like [K12309; EC 3.2.1.23]
- LManII (122401836): lysosomal alpha-mannosidase isoform X1 [K12311; EC 3.2.1.24]
- 122397084: beta-hexosaminidase subunit beta-like [K12373; EC 3.2.1.52]
- Hexo1 (122404123): chitooligosaccharidolytic beta-N-acetylglucosaminidase [K12373; EC 3.2.1.52]
- 122396469: hexosaminidase D-like [K14459; EC 3.2.1.52]
- 122399928: hexosaminidase D-like [K14459; EC 3.2.1.52]
- fdl (122396779): probable beta-hexosaminidase fdl isoform X1 [K20730; EC 3.2.1.52]
